Organism: Triticum dicoccoides
Source: MapMan bin assignment (PLAZA 5.0)

Genes assigned to this bin (3):
- LOC119277728 (sterol 3-beta-glucosyltransferase UGT80B1-like)
- LOC119352693 (sterol 3-beta-glucosyltransferase UGT80A2-like)
- TRIDC3AG054340

MapMan bin: Lipid metabolism > phytosterol biosynthesis > phytosterol glycosylation > UDP-glucose:sterol glucosyltransferase
Identifier: 5.5.3.1
Parent bin: Lipid metabolism > phytosterol biosynthesis > phytosterol glycosylation
